(S)-allantoin degradation in Lasallia pustulata

Class: Nitrogen metabolism. Proteins placed by automatic annotation (unreviewed entries).

Sub-pathway: allantoate from (S)-allantoin
Step 1 of 1: allantoinase (EC 3.5.2.5). Genes: A0A1W5D2K0
  (S)-allantoin + H2O = allantoate + H(+) [RHEA:17029]
